# Oxidative phosphorylation - Reichenbachiella agarivorans
KEGG pathway rek00190
Organism: Reichenbachiella agarivorans (Prokaryotes > Bacteria > Bacteroidota > Reichenbachiella)
Derived from the reference map by orthology, which does not show that the pathway is active here.
Class: Metabolism > Energy metabolism

Reactions:
  Succinate + Quinone => Fumarate + Hydroquinone. Quinone + Succinate <=> Hydroquinone + Fumarate (R02164, EC 1.3.5.1). Catalysed by succinate dehydrogenase flavoprotein subunit: N6H18_11765; succinate dehydrogenase iron-sulfur subunit: N6H18_11760.
  Ubiquinone + NADH + H+ => Ubiquinol + NAD+. Ubiquinone + NADH + H+ + 4 H+ <=> Ubiquinol + NAD+ + 4 H+ (R11945, EC 7.1.1.2). Catalysed by NADH-quinone oxidoreductase subunit A: N6H18_02625; NADH-quinone oxidoreductase subunit B: nuoB (N6H18_02620); NADH-quinone oxidoreductase subunit D: N6H18_02610; NADH-quinone oxidoreductase subunit H: nuoH (N6H18_09965); NADH-quinone oxidoreductase subunit K: nuoK (N6H18_09980); NADH-quinone oxidoreductase subunit M: N6H18_09990.

Other genes on the map:
  N6H18_05210: NAD(P)/FAD-dependent oxidoreductase [K03885; EC 1.6.5.9]
  cyoE (N6H18_02780): heme o synthase [K02257; EC 2.5.1.141]
  N6H18_02770: cytochrome c oxidase subunit 3 [K02276; EC 7.1.1.9]
  N6H18_02790: cbb3-type cytochrome c oxidase subunit I [K02274; EC 7.1.1.9]
  ccoN (N6H18_13800): cytochrome-c oxidase, cbb3-type subunit I [K15862; EC 7.1.1.9]
  N6H18_11470: cytochrome ubiquinol oxidase subunit I [K00425; EC 7.1.1.7]
  atpA (N6H18_07365): F0F1 ATP synthase subunit alpha [K02111; EC 7.1.2.2, 7.2.2.1]
  atpD (N6H18_05665): F0F1 ATP synthase subunit beta [K02112; EC 7.1.2.2, 7.2.2.1]
  atpG (N6H18_07370): ATP synthase F1 subunit gamma [K02115]
  atpB (N6H18_07345): F0F1 ATP synthase subunit A [K02108]
  atpF (N6H18_07355): F0F1 ATP synthase subunit B [K02109]
  atpE (N6H18_07350): ATP synthase F0 subunit C [K02110]
  N6H18_10625: inorganic diphosphatase [K01507; EC 3.6.1.1]
  ppk1 (N6H18_05755): polyphosphate kinase 1 [K00937; EC 2.7.4.1]
  ppk2 (N6H18_18475): polyphosphate kinase 2 [K22468; EC 2.7.4.34]
